A KEGG organism pathway
Organism: Brachyistius frenatus (kelp perch) (Eukaryotes > Animals > Fishes > other Teleostei)
Derived from the reference map by orthology, which does not show that the pathway is active here.

## Reaction sequence 1
Step 1: (6Z,9Z,12Z,15Z,18Z,21Z)-Tetracosahexaenoyl-CoA => (2E,6Z,9Z,12Z,15Z,18Z,21Z)-Tetracosaheptaenoyl-CoA. (6Z,9Z,12Z,15Z,18Z,21Z)-Tetracosahexaenoyl-CoA + Oxygen <=> (2E,6Z,9Z,12Z,15Z,18Z,21Z)-Tetracosaheptaenoyl-CoA + Hydrogen peroxide (R07934, EC 1.3.3.6). Catalysed by acyl-CoA oxidase: acox1 (138620188), acox3 (138636602).
Step 2: (2E,6Z,9Z,12Z,15Z,18Z,21Z)-Tetracosaheptaenoyl-CoA => (3R,6Z,9Z,12Z,15Z,18Z,21Z)-3-Hydroxytetracosahexaenoyl-CoA. (3R,6Z,9Z,12Z,15Z,18Z,21Z)-3-Hydroxytetracosahexaenoyl-CoA <=> (2E,6Z,9Z,12Z,15Z,18Z,21Z)-Tetracosaheptaenoyl-CoA + H2O (R07935, EC 4.2.1.119). Catalysed by (3R)-3-hydroxyacyl-CoA dehydrogenase / 3a,7a,12a-trihydroxy-5b-cholest-24-enoyl-CoA hydratase / enoyl-CoA hydratase 2: hsd17b4 (138626232).
Step 3: (3R,6Z,9Z,12Z,15Z,18Z,21Z)-3-Hydroxytetracosahexaenoyl-CoA => (6Z,9Z,12Z,15Z,18Z,21Z)-3-Oxotetracosahexaenoyl-CoA. (3R,6Z,9Z,12Z,15Z,18Z,21Z)-3-Hydroxytetracosahexaenoyl-CoA + NAD+ <=> (6Z,9Z,12Z,15Z,18Z,21Z)-3-Oxotetracosahexaenoyl-CoA + NADH + H+ (R07936, EC 1.1.1.-). Catalysed by (3R)-3-hydroxyacyl-CoA dehydrogenase / 3a,7a,12a-trihydroxy-5b-cholest-24-enoyl-CoA hydratase / enoyl-CoA hydratase 2: hsd17b4.
Step 4: (6Z,9Z,12Z,15Z,18Z,21Z)-3-Oxotetracosahexaenoyl-CoA => (4Z,7Z,10Z,13Z,16Z,19Z)-Docosahexaenoyl-CoA. (4Z,7Z,10Z,13Z,16Z,19Z)-Docosahexaenoyl-CoA + Acetyl-CoA <=> CoA + (6Z,9Z,12Z,15Z,18Z,21Z)-3-Oxotetracosahexaenoyl-CoA (R07937, EC 2.3.1.16, 2.3.1.176). Catalysed by acetyl-CoA acyltransferase 1: acaa1 (138629875); sterol carrier protein 2: scp2a (138633304).
Step 5: New starting compound: (6Z,9Z,12Z,15Z,18Z)-Tetracosapentaenoyl-CoA => (2E,6Z,9Z,12Z,15Z,18Z)-Tetracosahexaenoyl-CoA. (6Z,9Z,12Z,15Z,18Z)-Tetracosapentaenoyl-CoA + Oxygen <=> (2E,6Z,9Z,12Z,15Z,18Z)-Tetracosahexaenoyl-CoA + Hydrogen peroxide (R07950, EC 1.3.3.6). Catalysed by acyl-CoA oxidase: acox1, acox3.
Step 6: (2E,6Z,9Z,12Z,15Z,18Z)-Tetracosahexaenoyl-CoA => (3R,6Z,9Z,12Z,15Z,18Z)-3-Hydroxytetracosapentaenoyl-CoA. (3R,6Z,9Z,12Z,15Z,18Z)-3-Hydroxytetracosapentaenoyl-CoA <=> (2E,6Z,9Z,12Z,15Z,18Z)-Tetracosahexaenoyl-CoA + H2O (R07951, EC 4.2.1.119). Catalysed by (3R)-3-hydroxyacyl-CoA dehydrogenase / 3a,7a,12a-trihydroxy-5b-cholest-24-enoyl-CoA hydratase / enoyl-CoA hydratase 2: hsd17b4.
Step 7: (3R,6Z,9Z,12Z,15Z,18Z)-3-Hydroxytetracosapentaenoyl-CoA => (6Z,9Z,12Z,15Z,18Z)-3-Oxotetracosapentaenoyl-CoA. (3R,6Z,9Z,12Z,15Z,18Z)-3-Hydroxytetracosapentaenoyl-CoA + NAD+ <=> (6Z,9Z,12Z,15Z,18Z)-3-Oxotetracosapentaenoyl-CoA + NADH + H+ (R07952, EC 1.1.1.-). Catalysed by (3R)-3-hydroxyacyl-CoA dehydrogenase / 3a,7a,12a-trihydroxy-5b-cholest-24-enoyl-CoA hydratase / enoyl-CoA hydratase 2: hsd17b4.
Step 8: (6Z,9Z,12Z,15Z,18Z)-3-Oxotetracosapentaenoyl-CoA => (4Z,7Z,10Z,13Z,16Z)-Docosapentaenoyl-CoA. (4Z,7Z,10Z,13Z,16Z)-Docosapentaenoyl-CoA + Acetyl-CoA <=> CoA + (6Z,9Z,12Z,15Z,18Z)-3-Oxotetracosapentaenoyl-CoA (R07953, EC 2.3.1.16, 2.3.1.176). Catalysed by acetyl-CoA acyltransferase 1: acaa1; sterol carrier protein 2: scp2a.

## Further reactions
  (4Z,7Z,10Z,13Z,16Z,19Z)-Docosahexaenoyl-CoA => (4Z,7Z,10Z,13Z,16Z,19Z)-Docosahexaenoic acid. (4Z,7Z,10Z,13Z,16Z,19Z)-Docosahexaenoyl-CoA + H2O <=> CoA + (4Z,7Z,10Z,13Z,16Z,19Z)-Docosahexaenoic acid (R08180, EC 3.1.2.2). Catalysed by acyl-coenzyme A thioesterase 1/2/4: acot20 (138626730), 138626880.
  Palmitoyl-CoA => Hexadecanoic acid. Palmitoyl-CoA + H2O <=> CoA + Hexadecanoic acid (R01274, EC 3.1.2.2). Catalysed by acyl-coenzyme A thioesterase 1/2/4: acot20, 138626880; acyl-coenzyme A thioesterase 7: acot7 (138635767).
  Palmitoyl-CoA => 3-Oxostearoyl-CoA + CO2 + CoA. Malonyl-CoA + Palmitoyl-CoA <=> 3-Oxostearoyl-CoA + CoA + CO2 (R07758, EC 2.3.1.199). Catalysed by elongation of very long chain fatty acids protein 6: elovl6 (138622746), 138624372.
  3-Oxostearoyl-CoA + NADPH + H+ => NADP+ + 3-Hydroxyoctadecanoyl-CoA. 3-Oxostearoyl-CoA + NADPH + H+ <=> 3-Hydroxyoctadecanoyl-CoA + NADP+ (R07759, EC 1.1.1.330). Catalysed by 17beta-estradiol 17-dehydrogenase / very-long-chain 3-oxoacyl-CoA reductase: hsd17b12a (138619147), hsd17b12b (138624884), hsd20b2 (138631497).
  3-Hydroxyoctadecanoyl-CoA => (2E)-Octadecenoyl-CoA. 3-Hydroxyoctadecanoyl-CoA <=> (2E)-Octadecenoyl-CoA + H2O (R07760, EC 4.2.1.134). Catalysed by very-long-chain (3R)-3-hydroxyacyl-CoA dehydratase: hacd1 (138619678), 138624880, 138626734, hacd2 (138635276), hacd4 (138635643).
  NADPH + H+ + (2E)-Octadecenoyl-CoA => Stearoyl-CoA. (2E)-Octadecenoyl-CoA + NADPH + H+ <=> Stearoyl-CoA + NADP+ (R07761, EC 1.3.1.93). Catalysed by very-long-chain enoyl-CoA reductase: tecrl2a (138620616), tecra (138623440), tecrb (138630358).
  Stearoyl-CoA => Oleoyl-CoA. Stearoyl-CoA + 2 Ferrocytochrome b5 + Oxygen + 2 H+ <=> Oleoyl-CoA + 2 Ferricytochrome b5 + 2 H2O (R02222, EC 1.14.19.1). Catalysed by stearoyl-CoA desaturase (Delta-9 desaturase): scd (138617137), scdb (138617613).
  Oleoyl-CoA => (9Z)-Octadecenoic acid. Oleoyl-CoA + H2O <=> CoA + (9Z)-Octadecenoic acid (R08176, EC 3.1.2.2). Catalysed by acyl-coenzyme A thioesterase 1/2/4: acot20, 138626880; acyl-coenzyme A thioesterase 7: acot7.
  Linoleoyl-CoA => gamma-Linolenoyl-CoA. Linoleoyl-CoA + 2 Ferrocytochrome b5 + Oxygen + 2 H+ <=> gamma-Linolenoyl-CoA + 2 Ferricytochrome b5 + 2 H2O (R03814, EC 1.14.19.3). Catalysed by acyl-CoA 6-desaturase (Delta-6 desaturase): fads2 (138626554).
  gamma-Linolenoyl-CoA => (6Z,9Z,12Z)-Octadecatrienoic acid. gamma-Linolenoyl-CoA + H2O <=> CoA + (6Z,9Z,12Z)-Octadecatrienoic acid (R08181, EC 3.1.2.2). Catalysed by acyl-coenzyme A thioesterase 1/2/4: acot20, 138626880; acyl-coenzyme A thioesterase 7: acot7.
  Linoleoyl-CoA => Linoleate. Linoleoyl-CoA + H2O <=> CoA + Linoleate (R08177, EC 3.1.2.2). Catalysed by acyl-coenzyme A thioesterase 1/2/4: acot20, 138626880; acyl-coenzyme A thioesterase 7: acot7.
  (9Z,12Z,15Z)-Octadecatrienoyl-CoA => (6Z,9Z,12Z,15Z)-Octadecatetraenoyl-CoA. (9Z,12Z,15Z)-Octadecatrienoyl-CoA + 2 Ferrocytochrome b5 + Oxygen + 2 H+ <=> (6Z,9Z,12Z,15Z)-Octadecatetraenoyl-CoA + 2 Ferricytochrome b5 + 2 H2O (R07933, EC 1.14.19.3). Catalysed by acyl-CoA 6-desaturase (Delta-6 desaturase): fads2.
  (9Z,12Z,15Z)-Octadecatrienoyl-CoA => (9Z,12Z,15Z)-Octadecatrienoic acid. (9Z,12Z,15Z)-Octadecatrienoyl-CoA + H2O <=> CoA + (9Z,12Z,15Z)-Octadecatrienoic acid (R08178, EC 3.1.2.2). Catalysed by acyl-coenzyme A thioesterase 1/2/4: acot20, 138626880; acyl-coenzyme A thioesterase 7: acot7.
  Oleoyl-CoA => (6Z,9Z)-Octadecadienoyl-CoA. Oleoyl-CoA + 2 Ferrocytochrome b5 + Oxygen + 2 H+ <=> (6Z,9Z)-Octadecadienoyl-CoA + 2 Ferricytochrome b5 + 2 H2O (R12167, EC 1.14.19.3). Catalysed by acyl-CoA 6-desaturase (Delta-6 desaturase): fads2.
  Stearoyl-CoA => Octadecanoic acid. Stearoyl-CoA + H2O <=> CoA + Octadecanoic acid (R08174, EC 3.1.2.2). Catalysed by acyl-coenzyme A thioesterase 1/2/4: acot20, 138626880; acyl-coenzyme A thioesterase 7: acot7.
  Eicosanoyl-CoA => Icosanoic acid. Eicosanoyl-CoA + H2O <=> CoA + Icosanoic acid (R08175, EC 3.1.2.2). Catalysed by acyl-coenzyme A thioesterase 1/2/4: acot20, 138626880.
  (9Z,12Z,15Z,18Z,21Z)-Tetracosapentaenoyl-CoA => (6Z,9Z,12Z,15Z,18Z,21Z)-Tetracosahexaenoyl-CoA. (9Z,12Z,15Z,18Z,21Z)-Tetracosapentaenoyl-CoA + 2 Ferrocytochrome b5 + Oxygen + 2 H+ <=> (6Z,9Z,12Z,15Z,18Z,21Z)-Tetracosahexaenoyl-CoA + 2 Ferricytochrome b5 + 2 H2O (R11110, EC 1.14.19.3). Catalysed by acyl-CoA 6-desaturase (Delta-6 desaturase): fads2.
  (9Z,12Z,15Z,18Z)-Tetracosatetraenoyl-CoA => (6Z,9Z,12Z,15Z,18Z)-Tetracosapentaenoyl-CoA. (9Z,12Z,15Z,18Z)-Tetracosatetraenoyl-CoA + 2 Ferrocytochrome b5 + Oxygen + 2 H+ <=> (6Z,9Z,12Z,15Z,18Z)-Tetracosapentaenoyl-CoA + 2 Ferricytochrome b5 + 2 H2O (R11111, EC 1.14.19.3). Catalysed by acyl-CoA 6-desaturase (Delta-6 desaturase): fads2.
  Icosenoyl-CoA => (8Z,11Z)-Icosadienoyl-CoA. Icosenoyl-CoA + 2 Ferrocytochrome b5 + Oxygen + 2 H+ <=> (8Z,11Z)-Icosadienoyl-CoA + 2 Ferricytochrome b5 + 2 H2O (R12168, EC 1.14.19.3). Catalysed by acyl-CoA 6-desaturase (Delta-6 desaturase): fads2.
  (11Z,14Z,17Z)-Icosatrienoyl-CoA => (8Z,11Z,14Z,17Z)-Icosatetraenoyl-CoA. (11Z,14Z,17Z)-Icosatrienoyl-CoA + 2 Ferrocytochrome b5 + Oxygen + 2 H+ <=> (8Z,11Z,14Z,17Z)-Icosatetraenoyl-CoA + 2 Ferricytochrome b5 + 2 H2O (R12170, EC 1.14.19.3). Catalysed by acyl-CoA 6-desaturase (Delta-6 desaturase): fads2.
  (5Z,8Z,11Z,14Z,17Z)-Icosapentaenoyl-CoA => (5Z,8Z,11Z,14Z,17Z)-Icosapentaenoic acid. (5Z,8Z,11Z,14Z,17Z)-Icosapentaenoyl-CoA + H2O <=> CoA + (5Z,8Z,11Z,14Z,17Z)-Icosapentaenoic acid (R08179, EC 3.1.2.2). Catalysed by acyl-coenzyme A thioesterase 1/2/4: acot20, 138626880.
  (11Z,14Z)-Icosadienoyl-CoA => 8,11,14-Eicosatrienoyl-CoA. (11Z,14Z)-Icosadienoyl-CoA + 2 Ferrocytochrome b5 + Oxygen + 2 H+ <=> 8,11,14-Eicosatrienoyl-CoA + 2 Ferricytochrome b5 + 2 H2O (R12171, EC 1.14.19.3). Catalysed by acyl-CoA 6-desaturase (Delta-6 desaturase): fads2.
  8,11,14-Eicosatrienoyl-CoA => Dihomo-gamma-linolenate. 8,11,14-Eicosatrienoyl-CoA + H2O <=> CoA + Dihomo-gamma-linolenate (R08182, EC 3.1.2.2). Catalysed by acyl-coenzyme A thioesterase 1/2/4: acot20, 138626880.
  Arachidonyl-CoA => Arachidonate. Arachidonyl-CoA + H2O <=> CoA + Arachidonate (R08183, EC 3.1.2.2). Catalysed by acyl-coenzyme A thioesterase 1/2/4: acot20, 138626880.
  Palmitoyl-CoA => Sapienoyl-CoA. Palmitoyl-CoA + 2 Ferrocytochrome b5 + Oxygen + 2 H+ <=> Sapienoyl-CoA + 2 Ferricytochrome b5 + 2 H2O (R12172, EC 1.14.19.3). Catalysed by acyl-CoA 6-desaturase (Delta-6 desaturase): fads2.
  Palmitoyl-CoA => Palmitoleoyl-CoA. Palmitoyl-CoA + 2 Ferrocytochrome b5 + Oxygen + 2 H+ <=> Palmitoleoyl-CoA + 2 Ferricytochrome b5 + 2 H2O (R12173, EC 1.14.19.1). Catalysed by stearoyl-CoA desaturase (Delta-9 desaturase): scd, scdb.

## Other genes on the map
  138627485: bile acid-CoA:amino acid N-acyltransferase [K00659; EC 2.3.1.65, 3.1.2.27, 3.1.2.2]
  elovl5 (138629980): elongation of very long chain fatty acids protein 5 [K10244; EC 2.3.1.199]
  elovl1a (138614263): elongation of very long chain fatty acids protein 1 [K10247; EC 2.3.1.199]
  elovl1b (138618934): elongation of very long chain fatty acids protein 1 [K10247; EC 2.3.1.199]
  elovl4a (138617834): elongation of very long chain fatty acids protein 4 [K10249; EC 2.3.1.199]
  elovl8b (138618920): elongation of very long chain fatty acids protein 4 [K10249; EC 2.3.1.199]
  138630220: elongation of very long chain fatty acids protein 4 [K10249; EC 2.3.1.199]
  elovl7a (138621455): elongation of very long chain fatty acids protein 7 [K10250; EC 2.3.1.199]

Name of this pathway: Biosynthesis of unsaturated fatty acids - Brachyistius frenatus (kelp perch)
KEGG pathway bfre01040
Class: Metabolism > Lipid metabolism

## Modules complete in this genome
  Fatty acid elongation in endoplasmic reticulum (M00415)
  beta-Oxidation, peroxisome, VLCFA (M00861)
